FMN biosynthesis in Cryptococcus neoformans H99

Class: Cofactor biosynthesis. Proteins placed by automatic annotation (unreviewed entries).

Other members. Genes: CNAG_02976 (J9VJV5)
